Organism: Amycolatopsis orientalis. Proteins placed by automatic annotation (unreviewed entries).

Other members. Genes: SD37_16245 (A0A193BXZ6)

Pathway: LPS core biosynthesis (bacterial outer membrane biogenesis) in Amycolatopsis orientalis.
